FMN biosynthesis in Methanobacterium formicicum

Class: Cofactor biosynthesis. Proteins placed by automatic annotation (unreviewed entries).

Sub-pathway: FMN from riboflavin (CTP route)
Step 1 of 1: CTP-dependent riboflavin kinase (EC 2.7.1.161). Genes: ribK (MB9_0052, A0A089ZDP3)
  riboflavin + CTP = CDP + FMN + H(+) [RHEA:25021]
